Organism: Microbacterium laevaniformans. Proteins placed by automatic annotation (unreviewed entries).

Sub-pathway: AMP from IMP
Step 1 of 2: adenylosuccinate synthase (EC 6.3.4.4). Genes: purA_1 (Mlaev_00198, A0A150HIU3), purA_2 (Mlaev_00200, A0A150HJ55)
  IMP + L-aspartate + GTP = N(6)-(1,2-dicarboxyethyl)-AMP + GDP + phosphate + 2 H(+) [RHEA:15753]

Pathway: AMP biosynthesis via de novo pathway (purine metabolism) in Microbacterium laevaniformans.
